Taurine and hypotaurine metabolism in Methylocystis hirsuta
Subsystem of Methylocystis_hirsuta (SergioBordel/ModelsMethanotrophs), a genome-scale metabolic model of Methylocystis hirsuta. It holds 3 reactions and 4 genes.
The model file names no subsystems; reactions are grouped by the subsystem or pathway that their identifiers have in BiGG, VMH, KEGG or MetaCyc, so a group may be only a fragment of its pathway.

1. ATP:acetate phosphotransferase (rxn00225_c0), EC 2.7.2.1, 2.7.2.15
   ATP + Acetate => ADP + Acetylphosphate  (cytosol_0)
   Genes: 369798.4.peg.2738

2. L-arginine:taurine amidinotransferase (rxn14301_c0), EC 2.1.4.1
   L-Arginine + Taurine <=> Ornithine + Taurocyamine  (cytosol_0)
   Genes: 369798.4.peg.216 or 369798.4.peg.4085 or 369798.4.peg.216 or 369798.4.peg.4085

3. acetyl CoA phosphate acetyltransferase (rxn00173_c0), EC 2.3.1.8
   Phosphate + Acetyl-CoA => CoA + Acetylphosphate  (cytosol_0)
   Genes: 369798.4.peg.1233 or 369798.4.peg.1233